Acylcarnitine 6-Methylheptanoylcarnitine (SMP0123837, PW125293)

Organism: Homo sapiens
Category: Metabolic

Description:
6-Methylheptanoylcarnitine is an acylcarnitine. The general role of acylcarnitines is to transport acyl-groups, organic acids and fatty acids, from the cytoplasm into the mitochondria so that they can be broken down to produce energy. As part of this process, 6-methylheptanoic acid is first transported into the cell via the long-chain fatty acid transport protein 1 (FATP1). Once inside the cell it undergoes a reaction to form an acyl-CoA derivative called 6-methylheptanoyl-CoA. This reaction is facilitated by the long-chain fatty-acid CoA ligase 1 protein, which adds a CoA moiety to appropriate acyl groups. Many acyl-CoA groups will then further react with other zwitterionic compounds such as carnitine (to form acylcarnitines) and amino acids (to form acyl amides). The carnitine needed to form acylcarnitines inside the cell is transported into the cell by the organic cation/carnitine transporter 2. In forming an acylcarnitine derivative, 6-methylheptanoyl-CoA reacts with L-carnitine to form 6-methylheptanoylcarnitine. This reaction is catalyzed by carnitine O-palmitoyltransferase. This enzyme resides in the mitochondrial outer membrane. While this reaction takes place, the 6-methylheptanoylcarnitine is moved into the mitochondrial intermembrane space. Following the reaction, the newly synthesized acylcarnitine is transported into the mitochondrial matrix by a mitochondrial carnitine/acylcarnitine carrier protein found in the mitochondrial inner membrane. Once in the matrix, 6-methylheptanoylcarnitine can react with the carnitine O-palmitoyltransferase 2 enzyme found in the mitochondrial inner membrane to once again form 6-methylheptanoyl-CoA and L-carnitine. 6-Methylheptanoyl-CoA then enters into the mitochondrial beta-oxidation pathway to form aceytl-CoA. Acetyl-CoA can go on to enter the TCA cycle, or it can react with L-carnitine to form L-acetylcarnitine in a reaction catalyzed by Carnitine O-acetyltransferase. This reaction can occur in both directions, and L-acetylcarnitine and CoA can react to form acetyl-CoA and L-carnitine in certain circumstances. Finally, acetyl-CoA in the cytosol can be catalyzed by acetyl-CoA carboxylase 1 to form malonyl-CoA, which inhibits the action of carnitine O-palmitoyltransferase 1, thereby preventing 6-methylheptanoylcarnitine from forming and thereby preventing it from being transported into the mitochondria.

Proteins:
Carnitine O-palmitoyltransferase 1, liver isoform (CPT1A, P50416); Long-chain fatty acid transport protein 1 (SLC27A1, Q6PCB7); Mitochondrial carnitine/acylcarnitine carrier protein (SLC25A20, O43772); Long-chain-fatty-acid--CoA ligase 1 (ACSL1, P33121); Acetyl-CoA carboxylase 1 (ACACA, Q13085); Malonyl-CoA decarboxylase, mitochondrial (MLYCD, O95822); Carnitine O-palmitoyltransferase 2, mitochondrial (CPT2, P23786); Carnitine O-acetyltransferase (CRAT, P43155); Transporter

Genes in the diagram:
SLC22A5

Compounds and other labels in the diagram:
6-Methylheptanoic acid; Acetyl-CoA; Adenosine monophosphate; Adenosine triphosphate; Biotin; Carbon dioxide; Coenzyme A; Fatty Acids; L-Acetylcarnitine; L-Carnitine; Magnesium; Malonyl-CoA; Manganese; Pyrophosphate

Reactions among these elements:
1. Malonyl-CoA => Acetyl-CoA + Carbon dioxide; catalyst: Malonyl-CoA decarboxylase, mitochondrial (MLYCD)
2. Acetyl-CoA + L-Carnitine <=> L-Acetylcarnitine + Coenzyme A; catalyst: Carnitine O-acetyltransferase (CRAT)
3. L-Acetylcarnitine + L-Carnitine => Acetyl-CoA + Coenzyme A; catalyst: Carnitine O-acetyltransferase (CRAT)
4. Acetyl-CoA => Malonyl-CoA; catalyst: Acetyl-CoA carboxylase 1 (ACACA)

References:
PMID 1607358, PMID 8584017, PMID 14702039, PMID 12189492, PMID 7892212